TCA cycle in Novosphingopyxis iocasae PB63

Genome GCF_014334095.1 (Alphaproteobacteria); 11 of 16 orthologous groups present.

- GltA, Citrate synthase (COG0372; EC 2.3.3.16): H7X45_RS03890 (WP_187336242.1, 428 aa)
- AcnA, Aconitase A (COG1048; EC 4.2.1.3): H7X45_RS08335 (WP_187334452.1, 890 aa)
- Icd, Isocitrate dehydrogenase (COG0538; EC 1.1.1.42): H7X45_RS07480 (WP_187336865.1, 407 aa)
- LeuB, Isocitrate dehydrogenase (COG0473; EC 1.1.1.42): H7X45_RS10995 (WP_187334913.1, 357 aa), H7X45_RS15040 (WP_187335543.1, 347 aa)
- SucA, 2-oxoglutarate dehydrogenase complex, dehydrogenase (E1) component (COG0567; EC 1.2.4.2): H7X45_RS09670 (WP_187334688.1, 941 aa)
- SucD, Succinyl-CoA synthetase, alpha subunit (COG0074; EC 6.2.1.5): H7X45_RS09665 (WP_187334687.1, 295 aa)
- SucC, Succinyl-CoA synthetase, beta subunit (COG0045; EC 6.2.1.5): H7X45_RS00325 (WP_187335616.1, 399 aa)
- SdhA, Succinate dehydrogenase, flavoprotein subunit (COG1053; EC 1.3.5.1): H7X45_RS01155 (WP_187335754.1, 611 aa), H7X45_RS08635 (WP_187334501.1, 602 aa)
- SdhB/FrdB, Succinate dehydrogenase, Fe-S protein subunit (COG0479; EC 1.3.5.1): H7X45_RS08630 (WP_187334500.1, 259 aa), H7X45_RS09625 (WP_187334679.1, 260 aa)
- FumC, Fumarase hydratase, class II (COG0114; EC 4.2.1.2): H7X45_RS08265 (WP_187334440.1, 463 aa)
- Mdh, Malate dehydrogenase (COG0039; EC 1.1.1.37): H7X45_RS09655 (WP_187334685.1, 320 aa)
Not found in this genome: AcnB (COG1049), IcdM (COG2838), TtdA (COG1951), FumA (COG1838), AllD (COG2055)
